MapMan bin: Nutrient uptake > nitrogen assimilation
Species: Capsicum annuum
Database: MapMan bin assignment (PLAZA 5.0)
Identifier: 25.1
Parent bin: Nutrient uptake
Child terms with annotated genes: Nutrient uptake > nitrogen assimilation > systemic nitrogen signalling (6); Nutrient uptake > nitrogen assimilation > nitrate uptake system (18); Nutrient uptake > nitrogen assimilation > nitrate assimilation (4); Nutrient uptake > nitrogen assimilation > ammonium assimilation (5); Nutrient uptake > nitrogen assimilation > glutamate deamination (5); Nutrient uptake > nitrogen assimilation > aspartate aminotransferase (4)

Nutrient uptake > nitrogen assimilation > systemic nitrogen signalling (6):
- CAN.G1492.4
- CAN.G1842.3
- CAN.G836.69
- CAN.G1209.32
- CAN.G1647.7
- CAN.G1801.8

Nutrient uptake > nitrogen assimilation > nitrate uptake system (18):
- CAN.G309.16
- CAN.G1217.6
- CAN.G1037.4
- CAN.G1473.11
- CAN.G126.45
- CAN.G1755.2
- CAN.G674.47
- CAN.G973.14
- CAN.G338.53
- CAN.G298.45
- CAN.G309.17
- CAN.G1755.1
- CAN.G338.50
- CAN.G792.32
- CAN.G999.29
- CAN.G681.70
- CAN.G1169.12
- CAN.G1014.27

Nutrient uptake > nitrogen assimilation > nitrate assimilation (4):
CAN.G1041.10, CAN.G149.20, CAN.G663.4, CAN.G935.7

Nutrient uptake > nitrogen assimilation > ammonium assimilation (5):
CAN.G108.62, CAN.G222.55, CAN.G522.8, CAN.G525.8, CAN.G733.6

Nutrient uptake > nitrogen assimilation > glutamate deamination (5):
- CAN.G248.52
- CAN.G297.13
- CAN.G410.38
- CAN.G503.23
- CAN.G960.48

Nutrient uptake > nitrogen assimilation > aspartate aminotransferase (4):
- CAN.G1360.20
- CAN.G21.32
- CAN.G6.30
- CAN.G604.2
